L-threonine biosynthesis in Pseudomonas orientalis

Class: Amino-acid biosynthesis. Proteins placed by automatic annotation (unreviewed entries).

Sub-pathway: L-threonine from L-aspartate
Step 1 of 5: aspartate kinase (EC 2.7.2.4). Genes: SAMN04490197_2282 (A0A0R2ZW71)
  L-aspartate + ATP = 4-phospho-L-aspartate + ADP [RHEA:23776]
Step 2 of 5: aspartate-semialdehyde dehydrogenase (EC 1.2.1.11). Genes: asd (SAMN04490197_1717, A0A0R3A2W7)
  L-aspartate 4-semialdehyde + phosphate + NADP(+) = 4-phospho-L-aspartate + NADPH + H(+) [RHEA:24284]
Step 3 of 5: homoserine dehydrogenase (EC 1.1.1.3). Genes: SAMN04490197_2539 (A0A8B3XZD0)
  L-homoserine + NAD(+) = L-aspartate 4-semialdehyde + NADH + H(+) [RHEA:15757]
Step 4 of 5: homoserine kinase (EC 2.7.1.39). Genes: thrB (SAMN04490197_3836, A0A1H2GMK9)
  L-homoserine + ATP = O-phospho-L-homoserine + ADP + H(+) [RHEA:13985]
Step 5 of 5: threonine synthase (EC 4.2.3.1). Genes: SAMN04490197_2538 (A0A1H2FHI5)
  O-phospho-L-homoserine + H2O = L-threonine + phosphate [RHEA:10840]
